Pentose and glucuronate interconversions - Mauremys reevesii (Reeves's turtle)
KEGG pathway mrv00040
Organism: Mauremys reevesii (Reeves's turtle) (Eukaryotes > Animals > Reptiles > Testudines)
Derived from the reference map by orthology, which does not show that the pathway is active here.
Class: Metabolism > Carbohydrate metabolism

[Glucuronate pathway (uronate pathway) (module M00014, complete in this genome)]
1) UDP-glucose <=> UDP-glucuronate. UDP-glucose + H2O + 2 NAD+ <=> UDP-glucuronate + 2 NADH + 2 H+ (R00286, EC 1.1.1.22). Catalysed by UDPglucose 6-dehydrogenase: UGDH (120407026).
2) UDP-glucuronate <=> beta-D-Glucuronoside. UDP-glucuronate + ROH <=> UDP + beta-D-Glucuronoside (R01383, EC 2.4.1.17). Catalysed by glucuronosyltransferase: 120374450, 120374494, 120374495, 120375062, 120406053.
3) beta-D-Glucuronoside => D-Glucuronate. H2O + beta-D-Glucuronoside <=> D-Glucuronate + Alcohol (R01478, EC 3.2.1.31). Catalysed by beta-glucuronidase: GUSB (120387370); klotho: KL (120401096).
4) D-Glucuronate <=> L-Gulonate. L-Gulonate + NADP+ <=> D-Glucuronate + NADPH + H+ (R01481, EC 1.1.1.2). Catalysed by alcohol dehydrogenase (NADP+): AKR1A1 (120370927).
5) L-Gulonate <=> 3-Dehydro-L-gulonate. L-Gulonate + NAD+ <=> 3-Dehydro-L-gulonate + NADH + H+ (R02640, EC 1.1.1.45). Catalysed by L-gulonate 3-dehydrogenase: CRYL1 (120399237).
6) 3-Dehydro-L-gulonate <=> L-Xylulose. Reaction R01905. No gene is listed for this step.
7) L-Xylulose <=> Xylitol. Xylitol + NADP+ <=> L-Xylulose + NADPH + H+ (R01904, EC 1.1.1.10). Catalysed by L-xylulose reductase: DCXR (120383387).
8) Xylitol <=> D-Xylulose. Xylitol + NAD+ <=> D-Xylulose + NADH + H+ (R01896, EC 1.1.1.14). Catalysed by L-iditol 2-dehydrogenase: SORD (120373578).
9) D-Xylulose <=> D-Xylulose 5-phosphate. ATP + D-Xylulose <=> ADP + D-Xylulose 5-phosphate (R01639, EC 2.7.1.17). Catalysed by xylulokinase: XYLB (120399216).

[Further reactions]
* D-Glucose 1-phosphate => UDP-glucose. UTP + D-Glucose 1-phosphate <=> Diphosphate + UDP-glucose (R00289, EC 2.7.7.9). Catalysed by UTP--glucose-1-phosphate uridylyltransferase: UGP2 (120401064).
* Xylitol <=> D-Xylose. Xylitol + NADP+ <=> D-Xylose + NADPH + H+ (R01431, EC 1.1.1.21). Catalysed by aldehyde reductase: 120408529, AKR1B1 (120408610), 120408614.
* D-Ribulose 5-phosphate <=> D-Xylulose 5-phosphate (R01529, EC 5.1.3.1). Catalysed by ribulose-phosphate 3-epimerase: RPE (120374659).
* D-Ribulose <=> D-Ribulose 5-phosphate. ATP + D-Ribulose <=> ADP + D-Ribulose 5-phosphate (R01526, EC 2.7.1.47). Catalysed by D-ribulokinase: FGGY (120371052).
* L-Arabitol <=> L-Arabinose. L-Arabitol + NAD+ <=> L-Arabinose + NADH + H+ (R01758, EC 1.1.1.21). Catalysed by aldehyde reductase: 120408529, AKR1B1, 120408614.
* L-Arabitol <=> L-Arabinose. L-Arabitol + NADP+ <=> L-Arabinose + NADPH + H+ (R01759, EC 1.1.1.21). Catalysed by aldehyde reductase: 120408529, AKR1B1, 120408614.
* D-Ribitol 5-phosphate <=> CDP-ribitol. CTP + D-Ribitol 5-phosphate <=> Diphosphate + CDP-ribitol (R02921, EC 2.7.7.40). Catalysed by D-ribitol-5-phosphate cytidylyltransferase: CRPPA (120397859).

[Modules complete in this genome]
* Ascorbate biosynthesis, animals, glucose-1P => ascorbate (M00129)
* Glucuronate pathway (uronate pathway) (M00014)
